Regulon: Carubv10002596m.g targets
Species: Capsella rubella
Database: PlantRegMap
Method: promoter scan with the factor's binding motif, no further support

Genes with the motif in their promoter (636):
Carubv10000021m.g, Carubv10000246m.g, Carubv10000292m.g, Carubv10000340m.g, Carubv10000342m.g, Carubv10000359m.g, Carubv10000395m.g, Carubv10000429m.g, Carubv10000434m.g, Carubv10000452m.g, Carubv10000465m.g, Carubv10000509m.g, Carubv10000551m.g, Carubv10000663m.g, Carubv10000697m.g, Carubv10000752m.g, Carubv10000781m.g, Carubv10000817m.g, Carubv10000851m.g, Carubv10000873m.g, Carubv10000892m.g, Carubv10000919m.g, Carubv10000963m.g, Carubv10001021m.g, Carubv10001043m.g,
Carubv10001096m.g, Carubv10001116m.g, Carubv10001124m.g, Carubv10001133m.g, Carubv10001197m.g, Carubv10001243m.g, Carubv10001244m.g, Carubv10001281m.g, Carubv10001282m.g, Carubv10001345m.g, Carubv10001466m.g, Carubv10001503m.g, Carubv10001586m.g, Carubv10001640m.g, Carubv10001772m.g, Carubv10001945m.g, Carubv10001975m.g, Carubv10001998m.g, Carubv10002085m.g, Carubv10002087m.g, Carubv10002097m.g, Carubv10002259m.g, Carubv10002297m.g, Carubv10002326m.g, Carubv10002330m.g,
Carubv10002369m.g, Carubv10002414m.g, Carubv10002421m.g, Carubv10002466m.g, Carubv10002489m.g, Carubv10002529m.g, Carubv10002564m.g, Carubv10002577m.g, Carubv10002598m.g, Carubv10002637m.g, Carubv10002638m.g, Carubv10002695m.g, Carubv10002732m.g, Carubv10002767m.g, Carubv10002816m.g, Carubv10002910m.g, Carubv10002912m.g, Carubv10002927m.g, Carubv10002990m.g, Carubv10002991m.g, Carubv10003011m.g, Carubv10003040m.g, Carubv10003122m.g, Carubv10003125m.g, Carubv10003131m.g,
Carubv10003132m.g, Carubv10003149m.g, Carubv10003194m.g, Carubv10003228m.g, Carubv10003301m.g, Carubv10003428m.g, Carubv10003445m.g, Carubv10003471m.g, Carubv10003478m.g, Carubv10003498m.g, Carubv10003506m.g, Carubv10003534m.g, Carubv10003541m.g, Carubv10003723m.g, Carubv10003810m.g, Carubv10003975m.g, Carubv10004000m.g, Carubv10004015m.g, Carubv10004138m.g, Carubv10004186m.g, Carubv10004238m.g, Carubv10004345m.g, Carubv10004506m.g, Carubv10004537m.g, Carubv10004559m.g,
Carubv10004626m.g, Carubv10004648m.g, Carubv10004658m.g, Carubv10004733m.g, Carubv10004874m.g, Carubv10004892m.g, Carubv10004916m.g, Carubv10004942m.g, Carubv10004959m.g, Carubv10005006m.g, Carubv10005103m.g, Carubv10005127m.g, Carubv10005138m.g, Carubv10005195m.g, Carubv10005201m.g, Carubv10005207m.g, Carubv10005243m.g, Carubv10005248m.g, Carubv10005283m.g, Carubv10005350m.g, Carubv10005383m.g, Carubv10005397m.g, Carubv10005453m.g, Carubv10005537m.g, Carubv10005546m.g,
Carubv10005573m.g, Carubv10005629m.g, Carubv10005630m.g, Carubv10005672m.g, Carubv10005688m.g, Carubv10005718m.g, Carubv10005736m.g, Carubv10005798m.g, Carubv10005854m.g, Carubv10005913m.g, Carubv10005918m.g, Carubv10006021m.g, Carubv10006120m.g, Carubv10006247m.g, Carubv10006285m.g, Carubv10006337m.g, Carubv10006367m.g, Carubv10006380m.g, Carubv10006461m.g, Carubv10006496m.g, Carubv10006584m.g, Carubv10006629m.g, Carubv10006698m.g, Carubv10006729m.g, Carubv10006735m.g,
Carubv10006745m.g, Carubv10006746m.g, Carubv10006845m.g, Carubv10006884m.g, Carubv10006924m.g, Carubv10006965m.g, Carubv10007002m.g, Carubv10007143m.g, Carubv10007146m.g, Carubv10007302m.g, Carubv10007370m.g, Carubv10007457m.g, Carubv10007484m.g, Carubv10007511m.g, Carubv10007540m.g, Carubv10007546m.g, Carubv10007612m.g, Carubv10007625m.g, Carubv10007631m.g, Carubv10007633m.g, Carubv10007644m.g, Carubv10007707m.g, Carubv10007710m.g, Carubv10007737m.g, Carubv10007834m.g,
Carubv10007863m.g, Carubv10007890m.g, Carubv10007994m.g, Carubv10007996m.g, Carubv10008039m.g, Carubv10008082m.g, Carubv10008141m.g, Carubv10008147m.g, Carubv10008149m.g, Carubv10008166m.g, Carubv10008185m.g, Carubv10008188m.g, Carubv10008192m.g, Carubv10008196m.g, Carubv10008222m.g, Carubv10008281m.g, Carubv10008295m.g, Carubv10008380m.g, Carubv10008392m.g, Carubv10008395m.g, Carubv10008433m.g, Carubv10008438m.g, Carubv10008446m.g, Carubv10008561m.g, Carubv10008584m.g,
Carubv10008604m.g, Carubv10008626m.g, Carubv10008672m.g, Carubv10008712m.g, Carubv10008733m.g, Carubv10008736m.g, Carubv10008759m.g, Carubv10008807m.g, Carubv10008853m.g, Carubv10008884m.g, Carubv10008922m.g, Carubv10008924m.g, Carubv10008982m.g, Carubv10009124m.g, Carubv10009170m.g, Carubv10009177m.g, Carubv10009205m.g, Carubv10009225m.g, Carubv10009230m.g, Carubv10009269m.g, Carubv10009313m.g, Carubv10009340m.g, Carubv10009355m.g, Carubv10009356m.g, Carubv10009362m.g,
Carubv10009545m.g, Carubv10009600m.g, Carubv10009605m.g, Carubv10009609m.g, Carubv10009669m.g, Carubv10009680m.g, Carubv10009684m.g, Carubv10009774m.g, Carubv10009862m.g, Carubv10009878m.g, Carubv10009957m.g, Carubv10010016m.g, Carubv10010065m.g, Carubv10010201m.g, Carubv10010296m.g, Carubv10010302m.g, Carubv10010305m.g, Carubv10010323m.g, Carubv10010486m.g, Carubv10010534m.g, Carubv10010576m.g, Carubv10010581m.g, Carubv10010686m.g, Carubv10010827m.g, Carubv10010914m.g,
Carubv10010993m.g, Carubv10011027m.g, Carubv10011054m.g, Carubv10011065m.g, Carubv10011103m.g, Carubv10011124m.g, Carubv10011136m.g, Carubv10011215m.g, Carubv10011217m.g, Carubv10011245m.g, Carubv10011248m.g, Carubv10011253m.g, Carubv10011257m.g, Carubv10011279m.g, Carubv10011333m.g, Carubv10011365m.g, Carubv10011472m.g, Carubv10011476m.g, Carubv10011559m.g, Carubv10011593m.g, Carubv10011595m.g, Carubv10011616m.g, Carubv10011627m.g, Carubv10011775m.g, Carubv10011796m.g,
Carubv10011835m.g, Carubv10011838m.g, Carubv10011857m.g, Carubv10011908m.g, Carubv10012006m.g, Carubv10012078m.g, Carubv10012122m.g, Carubv10012184m.g, Carubv10012213m.g, Carubv10012288m.g, Carubv10012505m.g, Carubv10012593m.g, Carubv10012642m.g, Carubv10012667m.g, Carubv10012717m.g, Carubv10012740m.g, Carubv10012743m.g, Carubv10012788m.g, Carubv10012823m.g, Carubv10012881m.g, Carubv10012913m.g, Carubv10013105m.g, Carubv10013194m.g, Carubv10013217m.g, Carubv10013292m.g,
Carubv10013394m.g, Carubv10013415m.g, Carubv10013487m.g, Carubv10013488m.g, Carubv10013565m.g, Carubv10013793m.g, Carubv10013826m.g, Carubv10013894m.g, Carubv10013987m.g, Carubv10013994m.g, Carubv10014035m.g, Carubv10014090m.g, Carubv10014111m.g, Carubv10014112m.g, Carubv10014126m.g, Carubv10014177m.g, Carubv10014203m.g, Carubv10014300m.g, Carubv10014308m.g, Carubv10014328m.g, Carubv10014437m.g, Carubv10014572m.g, Carubv10014573m.g, Carubv10014607m.g, Carubv10014637m.g,
Carubv10014656m.g, Carubv10014659m.g, Carubv10014834m.g, Carubv10014851m.g, Carubv10014999m.g, Carubv10015004m.g, Carubv10015067m.g, Carubv10015115m.g, Carubv10015143m.g, Carubv10015157m.g, Carubv10015198m.g, Carubv10015207m.g, Carubv10015247m.g, Carubv10015290m.g, Carubv10015335m.g, Carubv10015364m.g, Carubv10015368m.g, Carubv10015374m.g, Carubv10015404m.g, Carubv10015458m.g, Carubv10015570m.g, Carubv10015616m.g, Carubv10015652m.g, Carubv10015690m.g, Carubv10015760m.g,
Carubv10015893m.g, Carubv10015996m.g, Carubv10016059m.g, Carubv10016067m.g, Carubv10016097m.g, Carubv10016110m.g, Carubv10016170m.g, Carubv10016188m.g, Carubv10016315m.g, Carubv10016404m.g, Carubv10016431m.g, Carubv10016531m.g, Carubv10016586m.g, Carubv10016594m.g, Carubv10016631m.g, Carubv10016668m.g, Carubv10016853m.g, Carubv10016973m.g, Carubv10017192m.g, Carubv10017197m.g, Carubv10017203m.g, Carubv10017328m.g, Carubv10017352m.g, Carubv10017365m.g, Carubv10017369m.g,
Carubv10017393m.g, Carubv10017401m.g, Carubv10017426m.g, Carubv10017451m.g, Carubv10017529m.g, Carubv10017562m.g, Carubv10017573m.g, Carubv10017895m.g, Carubv10017899m.g, Carubv10017914m.g, Carubv10018038m.g, Carubv10018047m.g, Carubv10018171m.g, Carubv10018183m.g, Carubv10018205m.g, Carubv10018297m.g, Carubv10018445m.g, Carubv10018500m.g, Carubv10018560m.g, Carubv10018704m.g, Carubv10018782m.g, Carubv10018783m.g, Carubv10018863m.g, Carubv10018873m.g, Carubv10018908m.g,
Carubv10018932m.g, Carubv10019027m.g, Carubv10019060m.g, Carubv10019072m.g, Carubv10019225m.g, Carubv10019265m.g, Carubv10019272m.g, Carubv10019282m.g, Carubv10019361m.g, Carubv10019367m.g, Carubv10019456m.g, Carubv10019520m.g, Carubv10019573m.g, Carubv10019654m.g, Carubv10019762m.g, Carubv10019766m.g, Carubv10019784m.g, Carubv10019801m.g, Carubv10019843m.g, Carubv10019922m.g, Carubv10019940m.g, Carubv10019965m.g, Carubv10020125m.g, Carubv10020137m.g, Carubv10020374m.g,
Carubv10020434m.g, Carubv10020476m.g, Carubv10020484m.g, Carubv10020627m.g, Carubv10020742m.g, Carubv10020792m.g, Carubv10020797m.g, Carubv10020850m.g, Carubv10020947m.g, Carubv10020955m.g, Carubv10021023m.g, Carubv10021027m.g, Carubv10021039m.g, Carubv10021062m.g, Carubv10021170m.g, Carubv10021191m.g, Carubv10021218m.g, Carubv10021267m.g, Carubv10021280m.g, Carubv10021342m.g, Carubv10021446m.g, Carubv10021458m.g, Carubv10021506m.g, Carubv10021544m.g, Carubv10021630m.g,
Carubv10021779m.g, Carubv10021813m.g, Carubv10021838m.g, Carubv10021846m.g, Carubv10021870m.g, Carubv10021881m.g, Carubv10021884m.g, Carubv10021895m.g, Carubv10021938m.g, Carubv10021945m.g, Carubv10022001m.g, Carubv10022014m.g, Carubv10022051m.g, Carubv10022052m.g, Carubv10022091m.g, Carubv10022106m.g, Carubv10022114m.g, Carubv10022121m.g, Carubv10022123m.g, Carubv10022136m.g, Carubv10022152m.g, Carubv10022191m.g, Carubv10022210m.g, Carubv10022230m.g, Carubv10022247m.g,
Carubv10022255m.g, Carubv10022260m.g, Carubv10022274m.g, Carubv10022347m.g, Carubv10022352m.g, Carubv10022373m.g, Carubv10022392m.g, Carubv10022403m.g, Carubv10022474m.g, Carubv10022502m.g, Carubv10022509m.g, Carubv10022692m.g, Carubv10022740m.g, Carubv10022745m.g, Carubv10022880m.g, Carubv10022944m.g, Carubv10022998m.g, Carubv10023058m.g, Carubv10023088m.g, Carubv10023112m.g, Carubv10023152m.g, Carubv10023205m.g, Carubv10023297m.g, Carubv10023357m.g, Carubv10023397m.g,
Carubv10023402m.g, Carubv10023407m.g, Carubv10023416m.g, Carubv10023427m.g, Carubv10023482m.g, Carubv10023592m.g, Carubv10023599m.g, Carubv10023618m.g, Carubv10023698m.g, Carubv10023786m.g, Carubv10023798m.g, Carubv10023838m.g, Carubv10023926m.g, Carubv10023973m.g, Carubv10023985m.g, Carubv10023996m.g, Carubv10024033m.g, Carubv10024048m.g, Carubv10024166m.g, Carubv10024279m.g, Carubv10024330m.g, Carubv10024367m.g, Carubv10024372m.g, Carubv10024415m.g, Carubv10024490m.g,
Carubv10024501m.g, Carubv10024513m.g, Carubv10024533m.g, Carubv10024546m.g, Carubv10024576m.g, Carubv10024631m.g, Carubv10024683m.g, Carubv10024703m.g, Carubv10024720m.g, Carubv10024743m.g, Carubv10024779m.g, Carubv10024792m.g, Carubv10024808m.g, Carubv10024842m.g, Carubv10024896m.g, Carubv10024924m.g, Carubv10024926m.g, Carubv10025043m.g, Carubv10025045m.g, Carubv10025069m.g, Carubv10025085m.g, Carubv10025094m.g, Carubv10025115m.g, Carubv10025158m.g, Carubv10025288m.g,
Carubv10025413m.g, Carubv10025461m.g, Carubv10025519m.g, Carubv10025525m.g, Carubv10025526m.g, Carubv10025547m.g, Carubv10025575m.g, Carubv10025694m.g, Carubv10025757m.g, Carubv10025778m.g, Carubv10025792m.g, Carubv10025821m.g, Carubv10025829m.g, Carubv10025907m.g, Carubv10025915m.g, Carubv10025954m.g, Carubv10025998m.g, Carubv10026041m.g, Carubv10026070m.g, Carubv10026113m.g, Carubv10026121m.g, Carubv10026177m.g, Carubv10026206m.g, Carubv10026216m.g, Carubv10026239m.g,
Carubv10026295m.g, Carubv10026313m.g, Carubv10026358m.g, Carubv10026373m.g, Carubv10026405m.g, Carubv10026469m.g, Carubv10026490m.g, Carubv10026609m.g, Carubv10026624m.g, Carubv10026656m.g, Carubv10026696m.g, Carubv10026787m.g, Carubv10026804m.g, Carubv10026823m.g, Carubv10026856m.g, Carubv10026935m.g, Carubv10026989m.g, Carubv10027001m.g, Carubv10027090m.g, Carubv10027112m.g, Carubv10027142m.g, Carubv10027208m.g, Carubv10027227m.g, Carubv10027232m.g, Carubv10027235m.g,
Carubv10027243m.g, Carubv10027274m.g, Carubv10027293m.g, Carubv10027372m.g, Carubv10027381m.g, Carubv10027412m.g, Carubv10027444m.g, Carubv10027573m.g, Carubv10027665m.g, Carubv10027723m.g, Carubv10027731m.g, Carubv10027742m.g, Carubv10027792m.g, Carubv10027822m.g, Carubv10027833m.g, Carubv10027927m.g, Carubv10027951m.g, Carubv10027988m.g, Carubv10028017m.g, Carubv10028019m.g, Carubv10028030m.g, Carubv10028060m.g, Carubv10028113m.g, Carubv10028117m.g, Carubv10028198m.g,
Carubv10028203m.g, Carubv10028300m.g, Carubv10028327m.g, Carubv10028335m.g, Carubv10028418m.g, Carubv10028425m.g, Carubv10028432m.g, Carubv10028484m.g, Carubv10028534m.g, Carubv10028536m.g, Carubv10028639m.g
